KBase model GCF_000215995.1: Lipopolysaccharide Biosynthesis / Recycling
Organism: Pyrococcus yayanosii CH1
10 reactions.
The model file names no subsystems; reactions are grouped by the subsystem or pathway that their identifiers have in BiGG, VMH, KEGG or MetaCyc, so a group may be only a fragment of its pathway.

1. LPS heptose kinase I (LPS core synthesis)
   ATP + heptosyl-heptosyl-kdo2-lipidA -> ADP + 4 H+ + phospho-heptosyl-heptosyl-kdo2-lipidA  (cytosol)

2. heptosyltransferase III (LPS core synthesis)
   ADP-L-glycero-D-manno-heptose + phospho-heptosyl-heptosyl-kdo2-lipidA -> ADP + heptosyl-phospho-heptosyl-heptosyl-kdo2-lipidA  (cytosol)

3. LPS heptose kinase II (LPS core synthesis)
   ATP + heptosyl-phospho-heptosyl-heptosyl-kdo2-lipidA -> ADP + H+ + phospho-heptosyl-phospho-heptosyl-heptosyl-kdo2-lipidA  (cytosol)

4. 3-deoxy-D-manno-octulosonic acid transferase III (LPS core biosynthesis)
   CMP-KDO + phospho-heptosyl-phospho-heptosyl-heptosyl-kdo2-lipidA -> CMP + H+ + kdo-phospho-heptosyl-phospho-heptosyl-heptosyl-kdo2-lipidA  (cytosol)

5. rhamnosyltransferase I (LPS core biosynthesis)
   4 H+ + dTDP-rhamnose + kdo-phospho-heptosyl-phospho-heptosyl-heptosyl-kdo2-lipidA -> dTDP + inner core oligosaccharide lipid A  (cytosol)

6. glucosyltransferase I (LPS core synthesis)
   UDP-glucose + inner core oligosaccharide lipid A -> UDP + 4 H+ + glucosyl-inner core oligosaccharide lipid A  (cytosol)

7. galactosyltransferase I (LPS core synthesis)
   UDP-glucose + glucosyl-inner core oligosaccharide lipid A -> UDP + galactosyl-glucosyl-inner core oligosaccharide lipid A  (cytosol)

8. glucosyltransferase II (LPS core synthesis)
   UDP-glucose + galactosyl-glucosyl-inner core oligosaccharide lipid A -> UDP + glucosyl-galactosyl-glucosyl-inner core oligosaccharide lipid A  (cytosol)

9. glucosyltransferase III (LPS core synthesis)
   UDP-glucose + glucosyl-galactosyl-glucosyl-inner core oligosaccharide lipid A -> UDP + glucosyl-glucosyl-galactosyl-glucosyl-inner core oligosaccharide lipid A  (cytosol)

10. heptosyltransferase IV (LPS core synthesis)
   ADP-L-glycero-D-manno-heptose + glucosyl-glucosyl-galactosyl-glucosyl-inner core oligosaccharide lipid A -> ADP + core oligosaccharide lipid A  (cytosol)